One subsystem of EMBL GEMs Friedmanniella sagamiharensis DSM 21743, a genome-scale metabolic model of Friedmanniella sagamiharensis DSM 21743: 12 reactions and 7 genes.
The model file names no subsystems; reactions are grouped by the subsystem or pathway that their identifiers have in BiGG, VMH, KEGG or MetaCyc, so a group may be only a fragment of its pathway.

- Starch => Dextrin in the extracellular space. Alpha amylase (EC 3.2.1.1), encoded by WP_091074039.1.
- H2O + Nicotinamide adenine dinucleotide + Propanal => 2 H+ + Nicotinamide adenine dinucleotide - reduced + Propionate (n-C3:0) in the cytosol. Aldehyde dehydrogenase  propanal  NAD, encoded by WP_091072598.1.
- H2O + Nicotinamide adenine dinucleotide + Aminoacetaldehyde => Glycine + H+ + Nicotinamide adenine dinucleotide - reduced in the cytosol. Aldehyde dehydrogenase  aminoacetaldehyde  NAD, encoded by WP_091072598.1.
- H2O + Nicotinamide adenine dinucleotide + Hexanal => 2 H+ + Hexanoate (n-C6:0) + Nicotinamide adenine dinucleotide - reduced in the cytosol. Aldehyde dehydrogenase  hexanal  NAD (EC 1.2.1.3, 1.2.1.36, 1.2.1.48), encoded by WP_091072598.1.
- L-Arabinose + H+ + Nicotinamide adenine dinucleotide phosphate - reduced <=> Nicotinamide adenine dinucleotide phosphate + L Arabinitol in the cytosol. Arabinose reductase (EC 1.1.1.2, 1.1.1.21), encoded by WP_091073180.1.
- 2 Glyoxylate + H+ => CO2 + 2 Hydroxy 3 oxopropanoate in the cytosol. Glyoxalate carboligase (EC 4.1.1.47), encoded by WP_091073596.1.
- (R)-Glycerate + Nicotinamide adenine dinucleotide <=> H+ + Nicotinamide adenine dinucleotide - reduced + 2 Hydroxy 3 oxopropanoate in the cytosol. 2 hydroxy 3 oxopropionate reductase  NAD (EC 1.1.1, 1.1.1.60), no gene assigned.
- ATP + 2-Inosose => ADP + Dihydroxyacetone phosphate + 2 H+ + Malonate semialdehyde in the cytosol. Inositol catabolic reactions  lumped, no gene assigned.
- 3 H2O + Alpha L Arabinan => 3 L-Arabinose in the extracellular space. Alpha N arabinofuranosidase, encoded by WP_091077740.1.
- 2 H2O + Dextrin => 2 D-Glucose in the cytosol. Maltodextrin glucosidase  dextrin, encoded by WP_091078228.1.
- Beta D glucose 6 phosphate <=> Beta D Glucose 1 phosphate in the cytosol. B phosphoglucomutase (EC 5.4.2.6), no gene assigned.
- H2O + Salicin 6-phosphate => D-Glucose 6-phosphate + 2 Hydroxymethyl phenol in the cytosol. Salicin 6 phosphate glucohydrolase (EC 3.2.1.86), encoded by WP_091072773.1.

Subsystem: Carbohydrates and related molecules